Organism: Athene cunicularia. Proteins placed by automatic annotation (unreviewed entries).

Other members. Genes: UBA2 (A0A663M250), PIAS4 (A0A663MQB5), LOC113490609 (A0A663MU05), PIAS1 (A0A663MZ74), NSMCE2 (A0A663N888), PIAS2 (A0A663N8Z6)

Pathway: protein sumoylation (protein modification) in Athene cunicularia.
